L-leucine biosynthesis in Chryseobacterium cheonjiense

Class: Amino-acid biosynthesis. Proteins placed by automatic annotation (unreviewed entries).

Sub-pathway: L-leucine from 3-methyl-2-oxobutanoate
Step 2 of 4: 3-isopropylmalate dehydratase (EC 4.2.1.33). Genes: leuD (HHL20_07755, A0A7Y0A6A9), leuC (HHL20_07750, A0A7Y0FII6)
  (2R,3S)-3-isopropylmalate = (2S)-2-isopropylmalate [RHEA:32287]
Step 3 of 4: 3-isopropylmalate dehydrogenase (EC 1.1.1.85). Genes: leuB (HHL20_07760, A0A7Y0A5U4)
  (2R,3S)-3-isopropylmalate + NAD(+) = 4-methyl-2-oxopentanoate + CO2 + NADH [RHEA:32271]
Step 4 of 4: branched-chain-amino-acid transaminase (EC 2.6.1.42). Genes: HHL20_06770 (A0A7Y0FIB8)
  L-valine + 2-oxoglutarate = 3-methyl-2-oxobutanoate + L-glutamate [RHEA:24813]
  L-leucine + 2-oxoglutarate = 4-methyl-2-oxopentanoate + L-glutamate [RHEA:18321]
  L-isoleucine + 2-oxoglutarate = (S)-3-methyl-2-oxopentanoate + L-glutamate [RHEA:24801]
